Organism: Arabidopsis thaliana
Source: MapMan bin assignment (MapMan store resource 532)

Nucleoporin (2):
- AT1G52380 (NUP50 (Nucleoporin 50 kDa) protein)
- AT3G15970 (NUP50 (Nucleoporin 50 kDa) protein)

Nucleoporin (1):
NUA

Nucleoporin (1):
NUP1

MapMan bin: Protein translocation > nucleus > nuclear pore complex (NPC) > nuclear basket
Identifier: 23.5.1.5
Parent bin: Protein translocation > nucleus > nuclear pore complex (NPC)
Child terms with annotated genes: Protein translocation > nucleus > nuclear pore complex (NPC) > nuclear basket > nucleoporin (NUP50) (2); Protein translocation > nucleus > nuclear pore complex (NPC) > nuclear basket > nucleoporin (NUA) (1); Protein translocation > nucleus > nuclear pore complex (NPC) > nuclear basket > nucleoporin (NUP1/NUP136) (1)
